Putrescine degradation in Chaetops frenatus

Class: Amine and polyamine degradation. Proteins placed by automatic annotation (unreviewed entries).

Sub-pathway: N-acetylputrescine from putrescine
Step 1 of 1: diamine N-acetyltransferase (EC 2.3.1.57). Genes: Sat1 (CHAFRE_R08688, A0A7L3ED85)
  an alkane-alpha,omega-diamine + acetyl-CoA = an N-acetylalkane-alpha,omega-diamine + CoA + H(+) [RHEA:11116]
  spermidine + acetyl-CoA = N(1)-acetylspermidine + CoA + H(+) [RHEA:28150]
  spermine + acetyl-CoA = N(1)-acetylspermine + CoA + H(+) [RHEA:33099]
